Sulfur metabolism - Photinus pyralis (common eastern firefly)
KEGG pathway ppyr00920
Organism: Photinus pyralis (common eastern firefly) (Eukaryotes > Animals > Insects > Coleoptera)
Projected from a reference pathway through KEGG orthologs, so not all of it need apply to this organism.
Class: Metabolism > Energy metabolism

[Reactions]
Sulfate <=> Adenylyl sulfate. ATP + Sulfate <=> Diphosphate + Adenylyl sulfate (R00529, EC 2.7.7.4). Catalysed by 3'-phosphoadenosine 5'-phosphosulfate synthase: 116180471.
Adenylyl sulfate => 3'-Phosphoadenylyl sulfate. ATP + Adenylyl sulfate <=> ADP + 3'-Phosphoadenylyl sulfate (R00509, EC 2.7.1.25). Catalysed by 3'-phosphoadenosine 5'-phosphosulfate synthase: 116180471.
3'-Phosphoadenylyl sulfate => Adenylyl sulfate. 3'-Phosphoadenylyl sulfate + H2O <=> Adenylyl sulfate + Orthophosphate (R00508, EC 3.1.3.7). Catalysed by 3'(2'), 5'-bisphosphate nucleotidase: 116159240; Golgi-resident PAP phosphatase: 116181472.
Sulfite => Sulfate. Sulfite + Oxygen + H2O <=> Sulfate + Hydrogen peroxide (R00533, EC 1.8.3.1). Catalysed by sulfite oxidase: shop (116163509).
Hydrogen sulfide => S-Sulfanylglutathione. Hydrogen sulfide + Glutathione + Quinone <=> S-Sulfanylglutathione + Hydroquinone (R11929, EC 1.8.5.8). Catalysed by eukaryotic sulfide quinone oxidoreductase: Sqor (116159940).
S-Sulfanylglutathione => Sulfite. S-Sulfanylglutathione + Oxygen + H2O <=> Glutathione + Sulfite (R08678, EC 1.13.11.18). Catalysed by sulfur dioxygenase: 116168343.
